A KEGG organism pathway
Organism: Moritella marina (Prokaryotes > Bacteria > other Gammaproteobacteria > Moritella)
Projected from a reference pathway through KEGG orthologs, so not all of it need apply to this organism.
Only part of this genome's gene assignments is listed here.

Reaction sequence 1
1. Sulfate <=> Adenylyl sulfate. ATP + Sulfate <=> Diphosphate + Adenylyl sulfate (R00529, EC 2.7.7.4). Catalysed by sulfate adenylyltransferase subunit 1: cysN (FR932_14525); sulfate adenylyltransferase subunit 2: cysD (FR932_14530).
2. Adenylyl sulfate => 3'-Phosphoadenylyl sulfate. ATP + Adenylyl sulfate <=> ADP + 3'-Phosphoadenylyl sulfate (R00509, EC 2.7.1.25). Catalysed by adenylylsulfate kinase: cysC (FR932_14515).
3. 3'-Phosphoadenylyl sulfate => Sulfite. Thioredoxin + 3'-Phosphoadenylyl sulfate <=> Thioredoxin disulfide + Sulfite + Adenosine 3',5'-bisphosphate (R02021, EC 1.8.4.8). Catalysed by phosphoadenosine phosphosulfate reductase: FR932_14760.
4. Sulfite <=> Hydrogen sulfide. Hydrogen sulfide + 3 NADP+ + 3 H2O <=> Sulfite + 3 NADPH + 3 H+ (R00858, EC 1.8.1.2). Catalysed by sulfite reductase (NADPH) flavoprotein alpha-component: FR932_14770; sulfite reductase (NADPH) hemoprotein beta-component: cysI (FR932_14765).

Reaction sequence 2
1. L-Serine => O-Acetyl-L-serine. L-Serine + Acetyl-CoA <=> O-Acetyl-L-serine + CoA (R00586, EC 2.3.1.30). Catalysed by serine O-acetyltransferase: cysE (FR932_16815).
2. O-Acetyl-L-serine + Hydrogen sulfide => L-Cysteine. O-Acetyl-L-serine + Hydrogen sulfide <=> L-Cysteine + Acetate (R00897, EC 2.5.1.47). Catalysed by cysteine synthase: cysK (FR932_08005), cysK (FR932_11710).

Further reactions
  Thiosulfate => Tetrathionate. 2 Thiosulfate + 2 Ferricytochrome c <=> Tetrathionate + 2 Ferrocytochrome c (R00029, EC 1.8.2.2). Catalysed by thiosulfate dehydrogenase: FR932_17090.
  3'-Phosphoadenylyl sulfate => Adenylyl sulfate. 3'-Phosphoadenylyl sulfate + H2O <=> Adenylyl sulfate + Orthophosphate (R00508, EC 3.1.3.7). Catalysed by 3'(2'), 5'-bisphosphate nucleotidase: FR932_09620, cysQ (FR932_14510), cysQ (FR932_16215).
  Sulfite => Sulfate. Sulfite + H2O + 2 Ferricytochrome c <=> Sulfate + 2 Ferrocytochrome c + 2 H+ (R00528, EC 1.8.2.1). Catalysed by sulfite dehydrogenase (cytochrome) subunit A: FR932_07295.
  O-Succinyl-L-homoserine + Hydrogen sulfide => Succinate + L-Homocysteine. O-Succinyl-L-homoserine + Hydrogen sulfide <=> L-Homocysteine + Succinate (R01288, EC 2.5.1.48). Catalysed by cystathionine gamma-synthase: metB (FR932_13140).
  Thiosulfate => Sulfite. Thiosulfate + Cyanide ion <=> Sulfite + Thiocyanate (R01931, EC 2.8.1.1). Catalysed by thiosulfate sulfurtransferase: glpE (FR932_16930).
  Tetrathionate => Thiosulfate. Tetrathionate + 2 e- <=> 2 Thiosulfate (R10150). Catalysed by tetrathionate reductase subunit B: FR932_17070.
  L-Homoserine => O-Succinyl-L-homoserine. Succinyl-CoA + L-Homoserine <=> CoA + O-Succinyl-L-homoserine (R01777, EC 2.3.1.46). Catalysed by homoserine O-succinyltransferase/O-acetyltransferase: metA (FR932_19360).

Name of this pathway: Sulfur metabolism - Moritella marina
KEGG pathway mmaa00920
Class: Metabolism > Energy metabolism

Modules complete in this genome
  Cysteine biosynthesis, serine => cysteine (M00021)
  Assimilatory sulfate reduction, sulfate => H2S (M00176)
